Sptan1
Organism: Mus musculus (translated from human by orthology)
Identifier: A3KGU7

Regulation collected from pathway and interaction resources:
- Casp3 (Caspase-3) inhibits (majority of sources) or activates Sptan1 [ELM, HPRD, KEGG, SIGNOR, SPIKE, Wang; PMID 9712874, 9811849, 9624143, 8910516, 8940132]
- Fancg (Fanconi anemia group G protein homolog) activates Sptan1 [DOMINO, Lit-BM-17, SIGNOR, SPIKE; PMID 11401546, 19102630]
- Ikbke (Inhibitor of nuclear factor kappa-B kinase subunit epsilon) acts on Sptan1 [PhosphoPoint, SPIKE; PMID 14743216, 17145710]
- Map3k3 (Mitogen-activated protein kinase kinase kinase 3) acts on Sptan1 [PhosphoPoint, SPIKE; PMID 14743216, 17145710]
- Prkcb (Protein kinase C beta type) acts on Sptan1 [HPRD, NetworKIN, PhosphoPoint; PMID 8163551, 17570479]
- Ripk3 (Receptor-interacting serine/threonine-protein kinase 3) acts on Sptan1 [PhosphoPoint, SPIKE; PMID 14743216, 17145710]
- Src (Proto-oncogene tyrosine-protein kinase Src) activates Sptan1 [HPRD, HPRD-phos, PhosphoPoint, PhosphoSite, SIGNOR, iPTMnet, phosphoELM; PMID 11971983, 12446661]
- Capn1 (Calpain-1 catalytic subunit) acts on Sptan1 [HPRD, HPRD-phos; PMID 8993318]
- Lck (Proto-oncogene tyrosine-protein kinase LCK) acts on Sptan1 [HPRD, PhosphoSite, iPTMnet, phosphoELM; PMID 11971983]
- Signalling regulators without a cited paper, each activates Sptan1: Rac2, Rhoa [Wang]
- Ar (Androgen receptor) regulates transcription of Sptan1 [HTRIdb; PMID 20610535]
- Binding partners, no direction known: Actn1 [Cui2007, Wang]; App [InnateDB, SPIKE; PMID 16049941, 17145710]; Cep63 [HINT, SPIKE; PMID 35709258, 17145710]; Ddx24 [HPRD, SPIKE; PMID 16169070]; Disc1 [IntAct, SPIKE; PMID 17043677, 31413325, 14623284, 17145710]; Epb41l2 [HPRD, SPIKE; PMID 12044158, 16713569]; Evl [DOMINO, HINT, HPRD, Lit-BM-17, SPIKE; PMID 15656790, 16336193]; Ezr [Cui2007, Wang]; Fanca [HPRD, SPIKE; PMID 10551855, 20658648]; Fancc [HINT, HPRD, SPIKE; PMID 10551855, 19102630, 20658648]; Gria2 [HPRD, Lit-BM-17; PMID 10576550]; Itga1 [Cui2007, Wang]; Itgb1 [Cui2007, Wang]; Mlh1 [IntAct, Lit-BM-17; PMID 20706999]; Pin4 [HPRD, SPIKE; PMID 16169070]; Plekha5 [SPIKE; PMID 20936779]; Ptov1 [HPRD, SPIKE; PMID 16169070]; Sos1 [SPIKE; PMID 20936779]; Sptb [BioGRID, HINT, HPRD, Lit-BM-17, SPIKE; PMID 9890967, 12820899, 17607528, 17145710]; Stat1 [HINT, SPIKE; PMID 26966684, 20936779]; Tes [HPRD, SPIKE; PMID 15656790]; Tssc4 [HPRD, SPIKE; PMID 16169070]